A KEGG organism pathway
Organism: Emticicia sp. 21SJ11W-3 (Prokaryotes > Bacteria > Bacteroidota > Emticicia)
Projected from a reference pathway through KEGG orthologs, so not all of it need apply to this organism.

## Reaction sequence 1
Step 1: Pyruvate => (S)-2-Acetolactate. (S)-2-Acetolactate + CO2 <=> 2 Pyruvate (R00226, EC 2.2.1.6). Catalysed by acetolactate synthase I/II/III large subunit: ilvB (MB380_18795); acetolactate synthase I/III small subunit: ilvN (MB380_18800).
Step 2: (S)-2-Acetolactate <=> 3-Hydroxy-3-methyl-2-oxobutanoic acid (R05071, EC 1.1.1.86). Catalysed by ketol-acid reductoisomerase: ilvC (MB380_18805).
Step 3: 3-Hydroxy-3-methyl-2-oxobutanoic acid <=> (R)-2,3-Dihydroxy-3-methylbutanoate. (R)-2,3-Dihydroxy-3-methylbutanoate + NADP+ <=> 3-Hydroxy-3-methyl-2-oxobutanoic acid + NADPH + H+ (R04440, EC 1.1.1.86). Catalysed by ketol-acid reductoisomerase: ilvC.
Alternative to steps 2-3: (S)-2-Acetolactate => (R)-2,3-Dihydroxy-3-methylbutanoate. (R)-2,3-Dihydroxy-3-methylbutanoate + NADP+ <=> (S)-2-Acetolactate + NADPH + H+ (R04439, EC 1.1.1.86). Catalysed by ketol-acid reductoisomerase: ilvC.
Step 4: (R)-2,3-Dihydroxy-3-methylbutanoate => 3-Methyl-2-oxobutanoic acid. (R)-2,3-Dihydroxy-3-methylbutanoate <=> 3-Methyl-2-oxobutanoic acid + H2O (R04441, EC 4.2.1.9). Catalysed by dihydroxy-acid dehydratase: ilvD (MB380_18790).
Step 5: 3-Methyl-2-oxobutanoic acid => L-Valine. L-Valine + 2-Oxoglutarate <=> 3-Methyl-2-oxobutanoic acid + L-Glutamate (R01214, EC 2.6.1.42). Catalysed by branched-chain amino acid aminotransferase: MB380_19575, MB380_20325.
Step 6: New starting compound: 2-Oxobutanoate => (S)-2-Aceto-2-hydroxybutanoate. Pyruvate + 2-Oxobutanoate <=> (S)-2-Aceto-2-hydroxybutanoate + CO2 (R08648, EC 2.2.1.6). Catalysed by acetolactate synthase I/II/III large subunit: ilvB; acetolactate synthase I/III small subunit: ilvN.
Step 7: (S)-2-Aceto-2-hydroxybutanoate <=> (R)-3-Hydroxy-3-methyl-2-oxopentanoate (R05069, EC 1.1.1.86). Catalysed by ketol-acid reductoisomerase: ilvC.
Step 8: (R)-3-Hydroxy-3-methyl-2-oxopentanoate <=> (R)-2,3-Dihydroxy-3-methylpentanoate. (R)-2,3-Dihydroxy-3-methylpentanoate + NADP+ <=> (R)-3-Hydroxy-3-methyl-2-oxopentanoate + NADPH + H+ (R05068, EC 1.1.1.86). Catalysed by ketol-acid reductoisomerase: ilvC.
Step 9: (R)-2,3-Dihydroxy-3-methylpentanoate => (S)-3-Methyl-2-oxopentanoic acid. (R)-2,3-Dihydroxy-3-methylpentanoate <=> (S)-3-Methyl-2-oxopentanoic acid + H2O (R05070, EC 4.2.1.9). Catalysed by dihydroxy-acid dehydratase: ilvD.
Step 10: (S)-3-Methyl-2-oxopentanoic acid => L-Isoleucine. L-Isoleucine + 2-Oxoglutarate <=> (S)-3-Methyl-2-oxopentanoic acid + L-Glutamate (R02199, EC 2.6.1.42). Catalysed by branched-chain amino acid aminotransferase: MB380_19575, MB380_20325.

## Reaction sequence 2
Step 1: Pyruvate => (R)-2-Methylmalate. Acetyl-CoA + Pyruvate + H2O <=> (R)-2-Methylmalate + CoA (R07399, EC 2.3.3.21). Catalysed by (R)-citramalate synthase: MB380_00175.
Step 2: (R)-2-Methylmalate => 2-Methylmaleate. (R)-2-Methylmalate <=> 2-Methylmaleate + H2O (R03896, EC 4.2.1.35). Catalysed by 3-isopropylmalate/(R)-2-methylmalate dehydratase large subunit: leuC (MB380_00165); 3-isopropylmalate/(R)-2-methylmalate dehydratase small subunit: leuD (MB380_00170).
Step 3: 2-Methylmaleate => D-erythro-3-Methylmalate. 2-Methylmaleate + H2O <=> D-erythro-3-Methylmalate (R03898, EC 4.2.1.35). Catalysed by 3-isopropylmalate/(R)-2-methylmalate dehydratase large subunit: leuC; 3-isopropylmalate/(R)-2-methylmalate dehydratase small subunit: leuD.
Step 4: D-erythro-3-Methylmalate => 2-Oxobutanoate. 2-Oxobutanoate + CO2 + NADH + H+ <=> D-erythro-3-Methylmalate + NAD+ (R00994, EC 1.1.1.85). Catalysed by 3-isopropylmalate dehydrogenase: leuB (MB380_00185).

## Reaction sequence 3
Step 1: 3-Methyl-2-oxobutanoic acid + Acetyl-CoA => alpha-Isopropylmalate. alpha-Isopropylmalate + CoA <=> Acetyl-CoA + 3-Methyl-2-oxobutanoic acid + H2O (R01213, EC 2.3.3.13). Catalysed by 2-isopropylmalate synthase: MB380_21555.
Step 2: alpha-Isopropylmalate <=> (2R,3S)-3-Isopropylmalate. alpha-Isopropylmalate <=> 2-Isopropylmaleate + H2O (R03968, EC 4.2.1.33). Catalysed by 3-isopropylmalate/(R)-2-methylmalate dehydratase large subunit: leuC; 3-isopropylmalate/(R)-2-methylmalate dehydratase small subunit: leuD. Then: (2R,3S)-3-Isopropylmalate <=> 2-Isopropylmaleate + H2O (R04001, EC 4.2.1.33). Catalysed by 3-isopropylmalate/(R)-2-methylmalate dehydratase large subunit: leuC; 3-isopropylmalate/(R)-2-methylmalate dehydratase small subunit: leuD.
Step 3: (2R,3S)-3-Isopropylmalate => 4-Methyl-2-oxopentanoate. (2R,3S)-3-Isopropylmalate + NAD+ <=> (2S)-2-Isopropyl-3-oxosuccinate + NADH + H+ (R04426, EC 1.1.1.85). Catalysed by 3-isopropylmalate dehydrogenase: leuB. Then: 4-Methyl-2-oxopentanoate + CO2 <=> (2S)-2-Isopropyl-3-oxosuccinate (R01652). Non-enzymatic.

## Further reactions
L-Threonine => 2-Oxobutanoate. L-Threonine <=> 2-Oxobutanoate + Ammonia (R00996, EC 4.3.1.19). Catalysed by threonine dehydratase: ilvA (MB380_18810).
3-Methyl-2-oxobutanoic acid <=> L-Valine. L-Valine + Pyruvate <=> 3-Methyl-2-oxobutanoic acid + L-Alanine (R01215, EC 2.6.1.66). Catalysed by alanine-synthesizing transaminase: MB380_15910.
L-Leucine <=> 4-Methyl-2-oxopentanoate. L-Leucine + 2-Oxoglutarate <=> 4-Methyl-2-oxopentanoate + L-Glutamate (R01090, EC 2.6.1.42). Catalysed by branched-chain amino acid aminotransferase: MB380_19575, MB380_20325.

The pathway described above: Valine, leucine and isoleucine biosynthesis - Emticicia sp. 21SJ11W-3
KEGG pathway emz00290
Class: Metabolism > Amino acid metabolism

## Modules complete in this genome
Valine/isoleucine biosynthesis, pyruvate => valine / 2-oxobutanoate => isoleucine (M00019)
Isoleucine biosynthesis, pyruvate => 2-oxobutanoate (M00535)
Isoleucine biosynthesis, threonine => 2-oxobutanoate => isoleucine (M00570)
Leucine biosynthesis, 2-oxoisovalerate => 2-oxoisocaproate (M00432)
